S-adenosyl-L-methionine biosynthesis in Sphingomonas koreensis

Class: Amino-acid biosynthesis. Proteins placed by automatic annotation (unreviewed entries).

Sub-pathway: S-adenosyl-L-methionine from L-methionine
Step 1 of 1: methionine adenosyltransferase (EC 2.5.1.6). Genes: metK (BRX40_07040, A0A1L6J8J9)
  L-methionine + ATP + H2O = S-adenosyl-L-methionine + phosphate + diphosphate [RHEA:21080]
